FMN biosynthesis in Gracilibacillus halophilus YIM-C55.5

Class: Cofactor biosynthesis. Proteins placed by automatic annotation (unreviewed entries).

Sub-pathway: FMN from riboflavin (ATP route)
Step 1 of 1: riboflavin kinase (EC 2.7.1.26); FAD synthase (EC 2.7.7.2). Genes: J416_10256 (N4W8E8)
  riboflavin + ATP = FMN + ADP + H(+) [RHEA:14357]
  FMN + ATP + H(+) = FAD + diphosphate [RHEA:17237]
